Organism: Dysgonomonas HDW5A, genome GCF_011299555.1 (Bacteroidota); 2 of 7 orthologous groups of one pathway present.

- Dut, dUTP pyrophosphatase (dUTPase) (COG0756; EC 3.6.1.23): G7050_RS05505 (WP_166112327.1, 143 aa)
- ThyA, Thymidylate synthase (COG0207; EC 2.1.1.45): G7050_RS13850 (WP_166116448.1, 264 aa)
Not found in this genome: NrdD (COG1328), Dcd (COG0717), Dut2 (COG4508), ThyX (COG1351), Tmk (COG0125)

Pathway or system: Thymidylate biosynthesis.
